# Platelet activation - Mus pahari (shrew mouse)
KEGG pathway mpah04611
Organism: Mus pahari (shrew mouse) (Eukaryotes > Animals > Mammals > Rodents)
Genes are placed on KEGG's reference pathway by orthology. The organism may not use every step.
Class: Organismal Systems > Immune system

## Interactions and regulation (reference wiring, genes placed by orthology)
* Key: -> activation, -| inhibition, => induced expression, =| repressed expression, --- binding, -+- dissociation, ..> indirect effect, -/- lost interaction, ... state change.
* Thromboxane A2 -> Tbxa2r
* Tbxa2r -> Gna13; 110336980 [GNAQ]
* Gna13 -> Arhgef1/Arhgef12
* Arhgef1/Arhgef12 -> Rhoa/110326378 [RHOA]
* Rhoa/110326378 [RHOA] -> Rock1/Rock2
* Rock1/Rock2 -> Ppp1cc group (Ppp1cc, Ppp1ca, Ppp1cb, Ppp1r12a) (phosphorylation)
* Ppp1cc group -> Myl12b/110335459 [MYL12] (dephosphorylation)
* 110336980 [GNAQ] -> Plcb4 group (Plcb4, Plcb2, Plcb1, Plcb3)
* Plcb4 group -> D-myo-Inositol 1,4,5-trisphosphate; Diacylglycerol
* D-myo-Inositol 1,4,5-trisphosphate -> Itpr1/Itpr2/Itpr3
* Diacylglycerol -> Prkcz/Prkci; Rasgrp1/Rasgrp2
* Rasgrp1/Rasgrp2 -> Rap1a/Rap1b
* Rasgrp1/Rasgrp2 -> Pla2g4b group (Pla2g4b, Pla2g4f, Pla2g4d, Pla2g4e, Pla2g4a, Pla2g4c) (indirect effect)
* Rap1a/Rap1b -> Apbb1ip
* Apbb1ip -> Tln2/Tln1
* Tln2/Tln1 -> Itga2b/Itgb3
* Itga2b/Itgb3 -> Gna13
* Itga2b/Itgb3 --- Fga/Fgb/Fgg
* Gna13 -> Src
* Src -> Arhgap35 (phosphorylation)
* Src -> 110321588 [FCGR2A]
* Arhgap35 -| Rhoa/110326378 [RHOA]
* 110321588 [FCGR2A] -> Syk
* Syk -> Plcg2
* Plcg2 -> D-myo-Inositol 1,4,5-trisphosphate; Diacylglycerol
* Pla2g4b group -> Arachidonate
* Prkcz/Prkci -> Rap1a/Rap1b
* F2 -> F2r/F2rl3
* F2r/F2rl3 -> Gna13; 110336980 [GNAQ]
* ATP -> P2rx1
* Stim1 -> Orai1 (indirect effect)
* ADP -> P2rx1; P2ry1; P2ry12
* P2ry1 -> 110336980 [GNAQ]
* P2ry12 -> Gnai3/Gnai2/110314435 [GNAI]
* Gnai3/Gnai2/110314435 [GNAI] -> Pik3cg/Pik3r5/Pik3r6
* Gnai3/Gnai2/110314435 [GNAI] -| Adcy1 group (Adcy1, Adcy2, Adcy3, Adcy4, Adcy5, Adcy6, Adcy7, Adcy8, Adcy9)
* Adcy1 group -> 3',5'-Cyclic AMP
* 3',5'-Cyclic AMP -| Itpr1/Itpr2/Itpr3
* 3',5'-Cyclic AMP -> Prkacb/Prkaca
* Prkacb/Prkaca -> Vasp (phosphorylation)
* Vasp -> Actb/Actg1
* Actb/Actg1 -> Itga2b/Itgb3
* Calcium cation -> Mylk2 group (Mylk2, Mylk, Mylk4, Mylk3); Rasgrp1/Rasgrp2
* Mylk2 group -> Myl12b/110335459 [MYL12] (phosphorylation)
* Fermt3 -> Itga2b/Itgb3
* Col1a2/Col1a1/Col3a1 -> Gp6; Itga2/Itgb1
* Gp6 --- Lyn; Fyn; Fcer1g
* Fcer1g --- Syk
* Fcer1g -> Pik3ca group (Pik3ca, Pik3cd, Pik3cb, Pik3r3, Pik3r1, Pik3r2)
* Pik3ca group -> the complex of Lcp2 + Btk + Plcg2; Akt2/Akt3/Akt1 (indirect effect)
* Akt2/Akt3/Akt1 -> Nos3 (phosphorylation)
* Nos3 -> Nitric oxide
* Nitric oxide -> Gucy1a1 group (Gucy1a1, Gucy1a2, Gucy1b1, 110325783 [GUCY1B])
* Gucy1a1 group -> 3',5'-Cyclic GMP
* 3',5'-Cyclic GMP -> Prkg1/Prkg2
* Prkg1/Prkg2 -> Mapk11 group (Mapk11, Mapk12, Mapk13, Mapk14)
* Mapk11 group -> Mapk3/Mapk1
* Mapk3/Mapk1 -> Pla2g4b group (indirect effect)
* Fyn -> Fcer1g (phosphorylation)
* Lyn -> Fcer1g (phosphorylation)
* Itga2/Itgb1 -> Pik3ca group
* Prostaglandin I2 -> Ptgir
* Ptgir -> 110317699 [GNAS]/110317700 [GNAS]
* 110317699 [GNAS]/110317700 [GNAS] -> Adcy1 group
* Phosphatidylinositol-3,4,5-trisphosphate -> Rasgrp1/Rasgrp2; Akt2/Akt3/Akt1
* Adamts13 -| Vwf
* Vwf -> the complex of Gp1ba + Gp1bb + Gp9 + Gp5
* the complex of Gp1ba + Gp1bb + Gp9 + Gp5 --- Lyn
* the complex of Gp1ba + Gp1bb + Gp9 + Gp5 -> Pik3ca group
* Ptgs1 -> Prostaglandin H2; Prostaglandin G2
* Tbxas1 -> Thromboxane A2

## Genes
* Ptgs1 (110318148): prostaglandin G/H synthase 1 isoform X1 [K00509; EC 1.14.99.1]
* Mylk2 (110319274): myosin light chain kinase 2, skeletal/cardiac muscle isoform X1 [K00907; EC 2.7.11.18]
* Mylk (110329346): myosin light chain kinase, smooth muscle isoform X1 [K00907; EC 2.7.11.18]
* Mylk4 (110334129): myosin light chain kinase family member 4 [K00907; EC 2.7.11.18]
* Mylk3 (110337577): myosin light chain kinase 3 isoform X1 [K00907; EC 2.7.11.18]
* Pik3ca (110319750): phosphatidylinositol 4,5-bisphosphate 3-kinase catalytic subunit alpha isoform isoform X1 [K00922; EC 2.7.1.153]
* Pik3cd (110323448): phosphatidylinositol 4,5-bisphosphate 3-kinase catalytic subunit delta isoform isoform X1 [K00922; EC 2.7.1.153]
* Pik3cb (110327251): phosphatidylinositol 4,5-bisphosphate 3-kinase catalytic subunit beta isoform isoform X1 [K00922; EC 2.7.1.153]
* F2 (110319115): prothrombin isoform X1 [K01313; EC 3.4.21.5]
* Tbxas1 (110317008): thromboxane-A synthase [K01832; EC 5.3.99.5]
* Pik3r3 (110322865): phosphatidylinositol 3-kinase regulatory subunit gamma isoform X1 [K02649]
* Pik3r1 (110328811): phosphatidylinositol 3-kinase regulatory subunit alpha isoform X1 [K02649]
* Pik3r2 (110336420): phosphatidylinositol 3-kinase regulatory subunit beta [K02649]
* Vwf (110316106): von Willebrand factor [K03900]
* Fga (110321050): fibrinogen alpha chain isoform X1 [K03903]
* Fgb (110320684): fibrinogen beta chain isoform X1 [K03904]
* Fgg (110320605): fibrinogen gamma chain isoform X1 [K03905]
* F2r (110328985): proteinase-activated receptor 1 [K03914]
* F2rl3 (110337063): proteinase-activated receptor 4 [K04236]
* Ptgir (110337156): prostacyclin receptor [K04263]
* Tbxa2r (110326986): thromboxane A2 receptor [K04264]
* P2ry1 (110320415): P2Y purinoceptor 1 [K04270]
* P2ry12 (110319875): P2Y purinoceptor 12 [K04298]
* Prkacb (110320995): cAMP-dependent protein kinase catalytic subunit beta isoform X1 [K04345; EC 2.7.11.11]
* Prkaca (110337220): cAMP-dependent protein kinase catalytic subunit alpha isoform X1 [K04345; EC 2.7.11.11]
* Rasgrp1 (110317644): RAS guanyl-releasing protein 1 isoform X1 [K04350]
* Rap1a (110319932): ras-related protein Rap-1A [K04353]
* Mapk3 (110320020): mitogen-activated protein kinase 3 isoform X1 [K04371; EC 2.7.11.24]
* Mapk1 (110329343): mitogen-activated protein kinase 1 isoform X1 [K04371; EC 2.7.11.24]
* Mapk11 (110334495): mitogen-activated protein kinase 11 isoform X1 [K04441; EC 2.7.11.24]
* Mapk12 (110334829): mitogen-activated protein kinase 12 isoform X1 [K04441; EC 2.7.11.24]
* Mapk13 (110337896): mitogen-activated protein kinase 13 [K04441; EC 2.7.11.24]
* Mapk14 (110337946): mitogen-activated protein kinase 14 isoform X1 [K04441; EC 2.7.11.24]
* Akt2 (110317258): RAC-beta serine/threonine-protein kinase isoform X1 [K04456; EC 2.7.11.1]
* Akt3 (110322284): RAC-gamma serine/threonine-protein kinase [K04456; EC 2.7.11.1]
* Akt1 (110324386): RAC-alpha serine/threonine-protein kinase isoform X1 [K04456; EC 2.7.11.1]
* 110326378: transforming protein RhoA-like isoform X1 [K04513]
* Rhoa (110327907): transforming protein RhoA isoform X1 [K04513]
* Rock1 (110333549): rho-associated protein kinase 1 [K04514; EC 2.7.11.39]
* 110314435: guanine nucleotide-binding protein G(i) subunit alpha-1 isoform X1 [K04630]
* Gnai3 (110319821): guanine nucleotide-binding protein G(k) subunit alpha [K04630]
* Gnai2 (110327202): guanine nucleotide-binding protein G(i) subunit alpha-2 isoform X1 [K04630]
* 110317699: guanine nucleotide-binding protein G(s) subunit alpha isoforms XLas isoform X1 [K04632]
* 110317700: neuroendocrine secretory protein 55 [K04632]
* 110336980: guanine nucleotide-binding protein G(q) subunit alpha [K04634]
* Gna13 (110331761): guanine nucleotide-binding protein subunit alpha-13 isoform X1 [K04639]
* Itpr1 (110317210): inositol 1,4,5-trisphosphate receptor type 1 isoform X1 [K04958]
* Itpr2 (110317251): inositol 1,4,5-trisphosphate receptor type 2 isoform X1 [K04959]
* Itpr3 (110338229): inositol 1,4,5-trisphosphate receptor type 3 [K04960]
* P2rx1 (110332027): P2X purinoceptor 1 [K05215]
* Actb (110313074): actin, cytoplasmic 1 [K05692]
* Actg1 (110331106): actin, cytoplasmic 2 [K05692]
* Fyn (110326389): tyrosine-protein kinase Fyn [K05703; EC 2.7.10.2]
* Src (110317793): proto-oncogene tyrosine-protein kinase Src isoform X1 [K05704; EC 2.7.10.2]
* Itgb1 (110337225): integrin beta-1 isoform X1 [K05719]
* Arhgap35 (110336309): rho GTPase-activating protein 35 [K05732]
* Lyn (110338916): tyrosine-protein kinase Lyn isoform X1 [K05854; EC 2.7.10.2]
* Syk (110333852): tyrosine-protein kinase SYK isoform X1 [K05855; EC 2.7.10.2]
* Plcb4 (110317815): 1-phosphatidylinositol 4,5-bisphosphate phosphodiesterase beta-4 [K05858; EC 3.1.4.11]
* Plcb2 (110318415): 1-phosphatidylinositol 4,5-bisphosphate phosphodiesterase beta-2 isoform X1 [K05858; EC 3.1.4.11]
* Plcb1 (110319646): 1-phosphatidylinositol 4,5-bisphosphate phosphodiesterase beta-1 isoform X1 [K05858; EC 3.1.4.11]
* Plcb3 (110336671): 1-phosphatidylinositol 4,5-bisphosphate phosphodiesterase beta-3 isoform X1 [K05858; EC 3.1.4.11]
* Plcg2 (110337392): 1-phosphatidylinositol 4,5-bisphosphate phosphodiesterase gamma-2 [K05859; EC 3.1.4.11]
* Prkci (110319896): protein kinase [K06069; EC 2.7.11.13]
* Col1a2 (110316202): collagen alpha-2(I) chain [K06236]
* Col1a1 (110332508): collagen alpha-1(I) chain [K06236]
* Gp5 (110330143): platelet glycoprotein V [K06260]
* Gp1ba (110331805): platelet glycoprotein Ib alpha chain [K06261]
* Gp1bb (110329493): platelet glycoprotein Ib beta chain [K06262]
* Gp9 (110317415): platelet glycoprotein IX [K06263]
* Gp6 (110336897): platelet glycoprotein VI [K06264]
* Ppp1cc (110312794): serine/threonine-protein phosphatase PP1-gamma catalytic subunit [K06269; EC 3.1.3.16]
* Ppp1ca (110317198): serine/threonine-protein phosphatase PP1-alpha catalytic subunit isoform X1 [K06269; EC 3.1.3.16]
* Ppp1cb (110324329): serine/threonine-protein phosphatase PP1-beta catalytic subunit [K06269; EC 3.1.3.16]
* Ppp1r12a (110326185): protein phosphatase 1 regulatory subunit 12A isoform X1 [K06270]
* Tln2 (110328583): talin-2 [K06271]
* Tln1 (110338972): talin-1 isoform X1 [K06271]
* Vasp (110336413): vasodilator-stimulated phosphoprotein isoform X1 [K06274]
* 110321588: low affinity immunoglobulin gamma Fc region receptor III isoform X1 [K06472]
* Itga2b (110331902): integrin alpha-IIb [K06476]
* Itga2 (110329030): integrin alpha-2 [K06481]
* Itgb3 (110331915): integrin beta-3 [K06493]
* Lcp2 (110332333): lymphocyte cytosolic protein 2 isoform X1 [K07361]
* Btk (110313310): tyrosine-protein kinase BTK isoform X1 [K07370; EC 2.7.10.2]
* Prkg1 (110313055): cGMP-dependent protein kinase 1 isoform X1 [K07376; EC 2.7.11.12]
* Arhgef12 (110327439): rho guanine nucleotide exchange factor 12 [K07532]
* Rap1b (110326460): ras-related protein Rap-1b isoform X1 [K07836]
* Fcer1g (110322505): high affinity immunoglobulin epsilon receptor subunit gamma [K07983]
* Adcy1 (110330584): adenylate cyclase type 1 [K08041; EC 4.6.1.1]
* Adcy2 (110328764): adenylate cyclase type 2 [K08042; EC 4.6.1.1]
* Adcy3 (110324646): adenylate cyclase type 3 [K08043; EC 4.6.1.1]
* Adcy4 (110325439): adenylate cyclase type 4 [K08044; EC 4.6.1.1]
* Adcy5 (110329393): adenylate cyclase type 5 [K08045; EC 4.6.1.1]
* Adcy6 (110334500): adenylate cyclase type 6 isoform X1 [K08046; EC 4.6.1.1]
* Adcy7 (110337453): adenylate cyclase type 7 [K08047; EC 4.6.1.1]
* Adcy8 (110334612): adenylate cyclase type 8 isoform X1 [K08048; EC 4.6.1.1]
* Adcy9 (110329624): adenylate cyclase type 9 isoform X1 [K08049; EC 4.6.1.1]
* Snap23 (110319200): synaptosomal-associated protein 23 [K08508]
* 110324798: synaptosomal-associated protein 23 isoform X1 [K08508]
* 110336771: synaptosomal-associated protein 23-like [K08508]
* Vamp8 (110316995): vesicle-associated membrane protein 8 [K08512]
* Adamts13 (110317485): A disintegrin and metalloproteinase with thrombospondin motifs 13 [K08627; EC 3.4.24.87]
* Gucy1a1 (110320296): guanylate cyclase soluble subunit alpha-3 [K12318; EC 4.6.1.2]
* Gucy1a2 (110327749): guanylate cyclase soluble subunit alpha-2 [K12318; EC 4.6.1.2]
* Gucy1b1 (110320110): guanylate cyclase soluble subunit beta-1 [K12319; EC 4.6.1.2]
* 110325783: guanylate cyclase soluble subunit beta-2 [K12319; EC 4.6.1.2]
* Arhgef1 (110336315): LOW QUALITY PROTEIN: rho guanine nucleotide exchange factor 1 [K12330]
* Rasgrp2 (110318723): RAS guanyl-releasing protein 2 isoform X1 [K12361]
* Myl12b (110335458): myosin regulatory light chain 12B isoform X1 [K12757]
* 110335459: myosin regulatory light chain 12 [K12757]
* Nos3 (110315110): nitric oxide synthase, endothelial isoform X1 [K13242; EC 1.14.13.39]
* Orai1 (110312963): calcium release-activated calcium channel protein 1 [K16056]
* Stim1 (110322699): stromal interaction molecule 1 isoform X1 [K16059]
* Pla2g4b (110317835): cytosolic phospholipase A2 beta [K16342; EC 3.1.1.4]
* Pla2g4f (110318542): cytosolic phospholipase A2 zeta isoform X1 [K16342; EC 3.1.1.4]
* Pla2g4d (110318953): cytosolic phospholipase A2 delta [K16342; EC 3.1.1.4]
* Pla2g4e (110319432): cytosolic phospholipase A2 epsilon [K16342; EC 3.1.1.4]
* Pla2g4a (110321382): cytosolic phospholipase A2 isoform X1 [K16342; EC 3.1.1.4]
* Pla2g4c (110336949): cytosolic phospholipase A2 gamma [K16342; EC 3.1.1.4]
* Fermt3 (110316604): kindlin 3 [K17084]
* Rock2 (110324181): rho-associated protein kinase 2 [K17388; EC 2.7.11.39]
* Apbb1ip (110319668): amyloid beta A4 precursor protein-binding family [K17704]
* Prkcz (110322937): protein kinase [K18952; EC 2.7.11.13]
* Prkg2 (110330505): cGMP-dependent protein kinase 2 [K19477; EC 2.7.11.12]
* Col3a1 (110322381): collagen type III alpha [K19720]
* Pik3cg (110324300): phosphatidylinositol 4,5-bisphosphate 3-kinase catalytic subunit gamma isoform [K21289; EC 2.7.1.153]
* Pik3r5 (110331970): phosphoinositide 3-kinase regulatory subunit 5 [K21290]
* Pik3r6 (110332042): phosphoinositide 3-kinase regulatory subunit 6 isoform X1 [K21290]
